Pathway: Vitamin B6 metabolism - Corynebacterium tuberculostearicum
KEGG pathway ctub00750
Organism: Corynebacterium tuberculostearicum (Prokaryotes > Bacteria > Actinomycetota > Corynebacterium)
Projected from a reference pathway through KEGG orthologs, so not all of it need apply to this organism.
Class: Metabolism > Metabolism of cofactors and vitamins

[Reactions]
2-Oxo-3-hydroxy-4-phosphobutanoate <=> O-Phospho-4-hydroxy-L-threonine. O-Phospho-4-hydroxy-L-threonine + 2-Oxoglutarate <=> 2-Oxo-3-hydroxy-4-phosphobutanoate + L-Glutamate (R05085, EC 2.6.1.52). Catalysed by phosphoserine aminotransferase: serC (I6I74_08625).
D-Ribose 5-phosphate + D-Glyceraldehyde 3-phosphate + L-Glutamine => Pyridoxal phosphate. D-Ribose 5-phosphate + D-Glyceraldehyde 3-phosphate + L-Glutamine <=> Pyridoxal phosphate + L-Glutamate + 3 H2O + Orthophosphate (R10089, EC 4.3.3.6). Catalysed by pyridoxal 5'-phosphate synthase pdxS subunit: pdxS (I6I74_07645); pyridoxal 5'-phosphate synthase pdxT subunit: pdxT (I6I74_07650).
O-Phospho-4-hydroxy-L-threonine => 4-Hydroxy-L-threonine. O-Phospho-4-hydroxy-L-threonine + H2O <=> 4-Hydroxy-L-threonine + Orthophosphate (R05086, EC 4.2.3.1). Catalysed by threonine synthase: I6I74_01645.
Pyridoxal => Pyridoxal phosphate. ATP + Pyridoxal <=> ADP + Pyridoxal phosphate (R00174, EC 2.7.1.35). Catalysed by pyridoxine kinase: pdxY (I6I74_02240).
Pyridoxine => Pyridoxine phosphate. ATP + Pyridoxine <=> ADP + Pyridoxine phosphate (R01909, EC 2.7.1.35). Catalysed by pyridoxine kinase: pdxY.
Pyridoxamine => Pyridoxamine phosphate. ATP + Pyridoxamine <=> ADP + Pyridoxamine phosphate (R02493, EC 2.7.1.35). Catalysed by pyridoxine kinase: pdxY.

[Modules complete in this genome]
Pyridoxal phosphate biosynthesis, R5P + glyceraldehyde-3P + glutamine => pyridoxal-P (M00916)
